Organism: Amphilophus citrinellus. Proteins placed by automatic annotation (unreviewed entries).

Sub-pathway: dUMP from dCTP (dUTP route)
Step 2 of 2: dUTP diphosphatase (EC 3.6.1.23). Genes: ENSACIG00000020238.1 (A0A3Q0SS11)
  dUTP + H2O = dUMP + diphosphate + H(+) [RHEA:10248]

Pathway: dUMP biosynthesis (pyrimidine metabolism) in Amphilophus citrinellus.
